Aminoacyl-tRNA biosynthesis in Accumulibacter phosphatis (strain UW-1)
Subsystem of Path2Models BMID000000140997, a genome-scale metabolic model of Accumulibacter phosphatis (strain UW-1). It holds 27 reactions and 54 genes.
The model assigns no subsystems; reactions are grouped by the KEGG pathway of their KEGG reaction, so a group may be only a fragment of its pathway. Arrows are two-way because the pipeline did not curate directions.

1. 10-Formyltetrahydrofolate:L-methionyl-tRNA N-formyltransferase (MNXR55425_i), EC 2.1.2.9
   (6S)-5,6,7,8-tetrahydrofolate + N-formylmethionyl-tRNA(fMet) ⇌ 10-formyltetrahydrofolate(2-) + Met-tRNA(Met)  (intracellular)
   Genes: CAP2UW1_0043 or CAP2UW1_3294

2. L-Methionine:tRNAMet ligase (AMP-forming) (MNXR48613_i), EC 6.1.1.10
   H(+) + diphosphate(3-) + AMP + Met-tRNA(Met) ⇌ ATP + L-methionine zwitterion + tRNA(Met)  (intracellular)
   Genes: CAP2UW1_0965 or MetaCyc_GHXL_973_MONOMER

3. L-Cysteine:tRNA(Cys) ligase (AMP-forming) (MNXR55176_i), EC 6.1.1.16
   H(+) + ATP + L-cysteine zwitterion + tRNA(Cys) ⇌ diphosphate(3-) + AMP + L-cysteinyl-tRNA(Cys)  (intracellular)
   Genes: CAP2UW1_0506 or CAP2UW1_4264 or MetaCyc_GHXL_509_MONOMER or MetaCyc_GHXL_4309_MONOMER

4. L-glutamate:tRNA(Glu) ligase (AMP-forming) (MNXR48752_i), EC 6.1.1.17, 6.1.1.24
   ATP + L-glutamate + tRNA(Glu) ⇌ diphosphate(3-) + AMP + L-glutamyl-tRNA(Glu)  (intracellular)
   Genes: CAP2UW1_0495 or MetaCyc_GHXL_498_MONOMER or MetaCyc_GHXL_299_MONOMER

5. Glu-tRNA(Gln):L-glutamine amido-ligase(ADP-forming) (MNXR59559_i), EC 6.3.5.7
   H2O + ATP + L-glutamine zwitterion + L-glutamyl-tRNA(Glu) ⇌ 2 H(+) + ADP + L-glutamate + Gln-tRNA(Gln) + phosphate  (intracellular)
   Genes: CAP2UW1_0689 or CAP2UW1_0690 or CAP2UW1_0691 or MetaCyc_GHXL_695_MONOMER or MetaCyc_GHXL_697_MONOMER

6. L-Glutamine:tRNA(Gln) ligase (AMP-forming) (MNXR35885_i), EC 6.1.1.18
   H(+) + diphosphate(3-) + AMP + Gln-tRNA(Gln) ⇌ ATP + L-glutamine zwitterion + tRNA(Gln)  (intracellular)
   Genes: CAP2UW1_4243 or MetaCyc_GHXL_4288_MONOMER

7. Asp-tRNA(Asn):L-glutamine amido-ligase (ADP-forming) (MNXR36000_i), EC 6.3.5.6
   H2O + ATP + L-glutamine zwitterion + L-aspartyl-tRNA(Asn) ⇌ 2 H(+) + ADP + L-glutamate + Asn-tRNA(Asn) + phosphate  (intracellular)
   Genes: CAP2UW1_0689 or CAP2UW1_0690 or CAP2UW1_0691 or MetaCyc_GHXL_695_MONOMER or MetaCyc_GHXL_697_MONOMER

8. L-Asparagine:tRNA(Asn) ligase (AMP-forming) (MNXR48605_i), EC 6.1.1.22
   H(+) + diphosphate(3-) + AMP + Asn-tRNA(Asn) ⇌ L-asparagine zwitterion + ATP + tRNA(Asn)  (intracellular)

9. L-Aspartate:tRNAAsp ligase (AMP-forming) (MNXR48604_i), EC 6.1.1.-, 6.1.1.23
   ATP + L-aspartate(1-) + tRNA(Asn) ⇌ diphosphate(3-) + AMP + L-aspartyl-tRNA(Asn)  (intracellular)

10. L-Aspartate:tRNA(Asp) ligase (AMP-forming) (MNXR55086_i), EC 6.1.1.12, 6.1.1.23
   ATP + L-aspartate(1-) + tRNA(Asp) ⇌ diphosphate(3-) + AMP + L-aspartyl-tRNA(Asn)  (intracellular)
   Genes: CAP2UW1_4164 or MetaCyc_GHXL_4209_MONOMER

11. L-Isoleucine:tRNA(Ile) ligase (AMP-forming) (MNXR48610_i), EC 6.1.1.5
   H(+) + diphosphate(3-) + AMP + L-isoleucyl-tRNA(Ile) ⇌ L-isoleucine zwitterion + ATP + tRNA(Ile)  (intracellular)
   Genes: CAP2UW1_2540 or MetaCyc_GHXL_2566_MONOMER

12. L-Histidine:tRNA(His) ligase (AMP-forming) (MNXR48609_i), EC 6.1.1.21
   H(+) + diphosphate(3-) + AMP + L-histidyl-tRNA(His) ⇌ L-histidine zwitterion + ATP + tRNA(His)  (intracellular)
   Genes: CAP2UW1_2112 or MetaCyc_GHXL_2123_MONOMER

13. L-Phenylalanine:tRNA(Ala) ligase (AMP-forming) (MNXR48614_i), EC 6.1.1.20
   H(+) + diphosphate(3-) + AMP + L-phenylalanyl-tRNA(Phe) ⇌ ATP + tRNA(Phe) + L-phenylalanine  (intracellular)
   Genes: CAP2UW1_1213 or CAP2UW1_1214 or MetaCyc_GHXL_1221_MONOMER or MetaCyc_GHXL_1222_MONOMER

14. L-Arginine:tRNA(Arg) ligase (AMP-forming) (MNXR48603_i), EC 6.1.1.19
   2 H(+) + diphosphate(3-) + AMP + Arg-tRNA(Arg) ⇌ ATP + L-argininium(1+) + tRNA(Arg)  (intracellular)
   Genes: CAP2UW1_0981 or MetaCyc_GHXL_989_MONOMER

15. glycine:tRNA(Gly) ligase (AMP-forming) (MNXR48608_i), EC 6.1.1.14
   H(+) + diphosphate(3-) + AMP + glycyl-tRNA(Gly) ⇌ glycine + ATP + tRNA(Gly)  (intracellular)
   Genes: CAP2UW1_3699 or CAP2UW1_3700 or MetaCyc_GHXL_3733_MONOMER or MetaCyc_GHXL_3734_MONOMER

16. L-Serine:tRNA(Ser) ligase (AMP-forming) (MNXR48615_i), EC 6.1.1.11
   H(+) + diphosphate(3-) + AMP + L-seryl-tRNA(Ser) ⇌ ATP + L-serine + tRNA(Ser)  (intracellular)
   Genes: CAP2UW1_3127 or MetaCyc_GHXL_3156_MONOMER

17. L-serine:tRNASec ligase (AMP-forming) (MNXR60695_i), EC 6.1.1.11
   H(+) + ATP + L-serine + tRNA(Sec) ⇌ diphosphate(3-) + AMP + L-seryl-tRNA(Sec)  (intracellular)
   Genes: CAP2UW1_3127 or MetaCyc_GHXL_3156_MONOMER

18. L-Valine:tRNAVal ligase (AMP-forming) (MNXR50045_i), EC 6.1.1.9
   H(+) + diphosphate(3-) + AMP + L-valyl-tRNA(Val) ⇌ L-valine zwitterion + ATP + tRNA(Val)  (intracellular)
   Genes: CAP2UW1_4130 or MetaCyc_GHXL_4175_MONOMER

19. L-Alanine:tRNA(Ala) ligase (AMP-forming) (MNXR39686_i), EC 6.1.1.7
   H(+) + diphosphate(3-) + AMP + Ala-tRNA(Ala) ⇌ ATP + L-alanine zwitterion + tRNA(Ala)  (intracellular)
   Genes: CAP2UW1_2047 or MetaCyc_GHXL_2058_MONOMER

20. L-Lysine:tRNALys ligase (AMP-forming) (MNXR55679_i), EC 6.1.1.6
   H(+) + ATP + L-lysinium(1+) + MNXM95609 ⇌ diphosphate(3-) + AMP + L-lysyl-tRNA(Lys)  (intracellular)
   Genes: CAP2UW1_1029 or MetaCyc_GHXL_1037_MONOMER

21. L-Leucine:tRNA(Leu) ligase (AMP-forming) (MNXR48611_i), EC 6.1.1.4
   H(+) + diphosphate(3-) + AMP + Leu-tRNA(Leu) ⇌ L-leucine zwitterion + ATP + tRNA(Leu)  (intracellular)
   Genes: CAP2UW1_3066 or MetaCyc_GHXL_3094_MONOMER

22. L-Threonine:tRNA(Thr) ligase (AMP-forming) (MNXR48616_i), EC 6.1.1.3
   H(+) + diphosphate(3-) + AMP + L-threonyl-tRNA(Thr) ⇌ L-threonine zwitterion + ATP + tRNA(Thr)  (intracellular)
   Genes: CAP2UW1_1209 or CAP2UW1_4262 or MetaCyc_GHXL_1217_MONOMER or MetaCyc_GHXL_4307_MONOMER

23. L-Tryptophan -tRNA(Trp) ligase (AMP-forming) (MNXR48617_i), EC 6.1.1.2
   H(+) + diphosphate(3-) + AMP + L-tryptophyl-tRNA(Trp) ⇌ ATP + tRNA(Trp) + L-tryptophan zwitterion  (intracellular)
   Genes: CAP2UW1_2973 or MetaCyc_GHXL_3000_MONOMER

24. L-Tyrosine:tRNA(Tyr) ligase (AMP-forming) (MNXR39679_i), EC 6.1.1.1
   H(+) + diphosphate(3-) + AMP + L-tyrosyl-tRNA(Tyr) ⇌ ATP + L-tyrosine zwitterion + tRNA(Tyr)  (intracellular)
   Genes: CAP2UW1_4005 or MetaCyc_GHXL_4047_MONOMER

25. L-proline:tRNA(Pro) ligase (AMP-forming) (MNXR39691_i), EC 6.1.1.15
   H(+) + diphosphate(3-) + AMP + L-prolyl-tRNA(Pro) ⇌ L-proline + ATP + tRNA(Pro)  (intracellular)
   Genes: CAP2UW1_3010 or MetaCyc_GHXL_3037_MONOMER

26. L-Glutamate:tRNA(Gln) ligase (AMP-forming) (MNXR59509_i), EC 6.1.1.24
   H(+) + ATP + tRNA(Gln) + L-glutamate ⇌ diphosphate(3-) + AMP + L-glutamyl-tRNA(Glu)  (intracellular)
   Genes: MetaCyc_GHXL_498_MONOMER

27. selenophosphate:L-seryl-tRNASec selenium transferase (MNXR55909_i), EC 2.9.1.1
   H(+) + phosphate + L-selenocysteinyl-tRNA(Sec) ⇌ selenophosphate + L-seryl-tRNA(Sec)  (intracellular)

Genes: CAP2UW1_0043, CAP2UW1_3294, CAP2UW1_0495, MetaCyc_GHXL_498_MONOMER, MetaCyc_GHXL_299_MONOMER, CAP2UW1_2540, MetaCyc_GHXL_2566_MONOMER, CAP2UW1_2112, MetaCyc_GHXL_2123_MONOMER, CAP2UW1_1213, CAP2UW1_1214, MetaCyc_GHXL_1221_MONOMER, MetaCyc_GHXL_1222_MONOMER, CAP2UW1_0981, MetaCyc_GHXL_989_MONOMER, CAP2UW1_4243, MetaCyc_GHXL_4288_MONOMER, CAP2UW1_0506, CAP2UW1_4264, MetaCyc_GHXL_509_MONOMER, MetaCyc_GHXL_4309_MONOMER, CAP2UW1_3699, CAP2UW1_3700, MetaCyc_GHXL_3733_MONOMER, MetaCyc_GHXL_3734_MONOMER, CAP2UW1_4164, MetaCyc_GHXL_4209_MONOMER, CAP2UW1_3127, MetaCyc_GHXL_3156_MONOMER, CAP2UW1_0965, MetaCyc_GHXL_973_MONOMER, CAP2UW1_4130, MetaCyc_GHXL_4175_MONOMER, CAP2UW1_2047, MetaCyc_GHXL_2058_MONOMER, CAP2UW1_1029, MetaCyc_GHXL_1037_MONOMER, CAP2UW1_3066, MetaCyc_GHXL_3094_MONOMER, CAP2UW1_1209, CAP2UW1_4262, MetaCyc_GHXL_1217_MONOMER, MetaCyc_GHXL_4307_MONOMER, CAP2UW1_2973, MetaCyc_GHXL_3000_MONOMER, CAP2UW1_4005, MetaCyc_GHXL_4047_MONOMER, CAP2UW1_3010, MetaCyc_GHXL_3037_MONOMER, CAP2UW1_0689, CAP2UW1_0690, CAP2UW1_0691, MetaCyc_GHXL_695_MONOMER, MetaCyc_GHXL_697_MONOMER